Organism: Psychromicrobium lacuslunae. Proteins placed by automatic annotation (unreviewed entries).

Sub-pathway: 1-deoxy-D-xylulose 5-phosphate from D-glyceraldehyde 3-phosphate and pyruvate
Step 1 of 1: 1-deoxy-D-xylulose-5-phosphate synthase (EC 2.2.1.7). Genes: dxs (UM93_03335, A0A0D4BWU3)
  D-glyceraldehyde 3-phosphate + pyruvate + H(+) = 1-deoxy-D-xylulose 5-phosphate + CO2 [RHEA:12605]

Pathway: 1-deoxy-D-xylulose 5-phosphate biosynthesis (metabolic intermediate biosynthesis) in Psychromicrobium lacuslunae.
